KBase model GCF_000016605.1: genome-scale metabolic model of Metallosphaera sedula DSM 5348

The model has 834 reactions, 845 metabolites and 443 genes. Metabolites by compartment: cytosol 788, extracellular space 57.
The model file names no subsystems; reactions are grouped by the subsystem or pathway that their identifiers have in BiGG, VMH, KEGG or MetaCyc, so a group may be only a fragment of its pathway.

Subsystems (reactions, genes):
- Reactions with no subsystem: 156, 80
- Exchange and demand reactions: 59, 0
- Transport: 44, 31
- Purine metabolism: 39, 29
- Porphyrin and chlorophyll metabolism: 33, 18
- Pyrimidine metabolism: 27, 19
- Glycerophospholipid metabolism: 22, 3
- Fatty acid elongation: 18, 5
- Phenylalanine, tyrosine and tryptophan biosynthesis: 18, 16
- Glycine, serine and threonine metabolism: 18, 23
- Lipopolysaccharide biosynthesis: 18, 0
- Glycolysis / Gluconeogenesis: 16, 27
- Fatty acid biosynthesis: 13, 9
- Cysteine and methionine metabolism: 13, 11
- Arginine and proline metabolism: 13, 11
- Oxidative Phosphorylation: 12, 28
- Pentose phosphate pathway: 12, 11
- Pantothenate and CoA biosynthesis: 11, 6
- Alanine, aspartate and glutamate metabolism: 11, 10
- Valine, leucine and isoleucine degradation: 11, 9
- Ubiquinone and other terpenoid-quinone biosynthesis: 11, 3
- Histidine metabolism: 10, 9
- Terpenoid backbone biosynthesis: 10, 5
- Folate biosynthesis: 10, 2
- Nicotinate and nicotinamide metabolism: 10, 7
- Lipopolysaccharide Biosynthesis / Recycling: 10, 0
- Citrate cycle (TCA cycle): 9, 10
- Riboflavin metabolism: 9, 4
- Valine, leucine and isoleucine biosynthesis: 8, 6
- Propanoate metabolism: 8, 6
- Lysine biosynthesis: 8, 3
- Transport, Inner Membrane: 7, 6
- Amino sugar and nucleotide sugar metabolism: 7, 5
- Peptidoglycan biosynthesis: 6, 5
- Streptomycin biosynthesis: 6, 7
- Glyoxylate and dicarboxylate metabolism: 6, 7
- Pyruvate metabolism: 6, 9
- Inorganic Ion Transport and Metabolism: 5, 2
- Thiamine metabolism: 5, 4
- Tyrosine metabolism: 4, 3
- Sulfur metabolism: 4, 2
- L-lysine biosynthesis V: 4, 4
- Cofactor and Prosthetic Group Biosynthesis: 4, 2
- Starch and sucrose metabolism: 3, 2
- Carotenoid biosynthesis: 3, 1
- Fructose and mannose metabolism: 3, 3
- Inositol phosphate metabolism: 3, 3
- Fatty Acid Degradation: 3, 5
- Methane metabolism: 3, 7
- beta-Alanine metabolism: 3, 1
- Alternate Carbon Metabolism: 3, 3
- Valine, leucine, and isoleucine metabolism: 3, 4
- D-Glutamine and D-glutamate metabolism: 3, 0
- Fatty acid synthesis: 3, 0
- Benzoate degradation: 2, 3
- superpathway of chorismate metabolism: 2, 1
- Lysine degradation: 2, 1
- Citric Acid Cycle: 2, 6
- Glutathione metabolism: 2, 5
- Phenylalanine metabolism: 2, 5
- adenosylcobalamin biosynthesis II (aerobic): 2, 2
- Transport, extracellular: 2, 1
- aerobic respiration I (cytochrome c): 2, 8
- Vitamin B6 metabolism: 2, 4
- Carbon fixation in photosynthetic organisms: 2, 2
- long-chain fatty acid activation: 2, 3
- Lipid A-core biosynthesis (E. coli K-12): 2, 0
- Fatty Acid Metabolism: 2, 0
- Caffeine metabolism: 2, 0
- One carbon pool by folate: 2, 0
- Biosynthesis of siderophore group nonribosomal peptides: 1, 1
- (aminomethyl)phosphonate degradation: 1, 1
- Cysteine Metabolism: 1, 1
- Nitrogen metabolism: 1, 1
- Transport, Vacuolar: 1, 0
- Purine and Pyrimidine Biosynthesis: 1, 1
- Cyanoamino acid metabolism: 1, 1
- Peptidoglycan Metabolism: 1, 2
- Synthesis and degradation of ketone bodies: 1, 1
- Pentose and glucuronate interconversions: 1, 2
- Lipoic acid metabolism: 1, 3
- superoxide radicals degradation: 1, 1
- Galactose metabolism: 1, 1
- Oxidoreduction of electron transfer metabolites: 1, 11
- Alanine and Aspartate Metabolism: 1, 1
- Butanoate metabolism: 1, 4
- acetoin degradation: 1, 3
- enterobacterial common antigen biosynthesis: 1, 1
- Methionine and cysteine metabolism: 1, 1
- Central Metabolism: 1, 2
- Carbon fixation pathways in prokaryotes: 1, 6
- Glycerolipid metabolism: 1, 6
- arsenic detoxification (mammals): 1, 1
- superpathway of histidine, purine, and pyrimidine biosynthesis: 1, 1
- Transport, Outer Membrane Porin: 1, 2
- superpathway of purine nucleotides de novo biosynthesis II: 1, 1
- beta-alanine biosynthesis II: 1, 1
- Fatty acid activation: 1, 3
- superpathway of (Kdo)2-lipid A biosynthesis: 1, 0
- Teichoic acid biosynthesis: 1, 0
- heptadecane biosynthesis: 1, 0
- L-lysine biosynthesis I: 1, 0
- Nucleotide Metabolism: 1, 0
- Toluene degradation: 1, 0
- Threonine and Lysine Metabolism: 1, 0
- D-Alanine metabolism: 1, 0
- Chloroalkane and chloroalkene degradation: 1, 0
- Lipids: 1, 0

Biomass reaction GramNegativeBiomass auto biomass: 35.5403 H2O + 40.1102 ATP + 0.00309647 NAD + 0.00309647 NADP + 0.00309647 CoA + 0.00309647 FAD + 0.00309647 Pyridoxal phosphate + 0.00309647 S-Adenosyl-L-methionine + 0.219088 L-Glutamate + 0.00309647 Heme + 0.00309647 Mn2+ + 0.50987 Glycine + 0.00309647 Zn2+ + 0.427934 L-Alanine + 0.135407 GTP + 0.285438 L-Lysine + 0.200831 L-Aspartate + 0.00309647 GSH + 0.00309647 Sulfate + 0.246697 L-Arginine + 0.0841036 CTP + 0.219088 L-Glutamine + 0.179456 L-Serine + 0.00309647 TPP + 0.00309647 Cu2+ + 0.127801 L-Methionine + 0.0908319 UTP + 0.00309647 Ca2+ + 0.0472019 L-Tryptophan + 0.154519 L-Phenylalanine + 0.120677 L-Tyrosine + 0.0761465 L-Cysteine + 0.00309647 Tetrahydrofolate + 0.00309647 Cl- + 0.375389 L-Leucine + 0.0172389 dATP + 0.00309647 Putrescine + 0.0792636 L-Histidine + 0.184355 L-Proline + 0.200831 L-Asparagine + 0.00309647 Co2+ + 0.352233 L-Valine + 0.211073 L-Threonine + 0.00309647 Calomide + 0.00309647 10-Formyltetrahydrofolate + 0.00309647 K+ + 0.00309647 Riboflavin + 0.0148037 dGTP + 0.00309647 Mg + 0.00309647 Spermidine + 0.241799 L-Isoleucine + 0.00309647 5-Methyltetrahydrofolate + 0.0148037 dCTP + 0.0172389 TTP + 0.00309647 Siroheme + 0.0250106 Bactoprenyl diphosphate + 0.00309647 Fe2+ + 0.00309647 fe3 + 0.00309647 ACP + 0.00309647 2-Demethylmenaquinone 8 + 0.0250106 core oligosaccharide lipid A + 0.00309647 Menaquinone 8 + 0.010648 phosphatidylethanolamine dioctadecanoyl + 0.010648 Phosphatidylglycerol dioctadecanoyl + 0.00309647 Ubiquinone-8 + 0.0250106 Peptidoglycan polymer (n subunits) + 0.010648 Diisoheptadecanoylphosphatidylethanolamine + 0.010648 Dianteisoheptadecanoylphosphatidylethanolamine + 0.010648 Diisoheptadecanoylphosphatidylglycerol + 0.010648 Dianteisoheptadecanoylphosphatidylglycerol + 0.010648 Stearoylcardiolipin (B. subtilis) + 0.010648 Isoheptadecanoylcardiolipin (B. subtilis) + 0.010648 Anteisoheptadecanoylcardiolipin (B. subtilis) + Protein biosynthesis + DNA replication + RNA transcription => 40 ADP + 39.9969 Phosphate + 0.484603 PPi + 40 H+ + 0.00309647 Dimethylbenzimidazole + 0.00309647 Cobinamide + Biomass + 0.00309647 apo-ACP + 0.0250106 Peptidoglycan polymer (n-1 subunits)